Pathway: Toll-like receptor signaling pathway - Gymnodraco acuticeps
KEGG pathway gacu04620
Organism: Gymnodraco acuticeps (Eukaryotes > Animals > Fishes > other Teleostei)
The steps and any description are KEGG's general ones. This genome's genes are matched to them by orthology.
Class: Organismal Systems > Immune system

Specific families of pattern recognition receptors are responsible for detecting microbial pathogens and generating innate immune responses. Toll-like receptors (TLRs) are membrane-bound receptors identified as homologs of Toll in Drosophila. Mammalian TLRs are expressed on innate immune cells, such as macrophages and dendritic cells, and respond to the membrane components of Gram-positive or Gram-negative bacteria. Pathogen recognition by TLRs provokes rapid activation of innate immunity by inducing production of proinflammatory cytokines and upregulation of costimulatory molecules. TLR signaling pathways are separated into two groups: a MyD88-dependent pathway that leads to the production of proinflammatory cytokines with quick activation of NF-{kappa}B and MAPK, and a MyD88-independent pathway associated with the induction of IFN-beta and IFN-inducible genes, and maturation of dendritic cells with slow activation of NF-{kappa}B and MAPK.

## Interactions and regulation (reference wiring, genes placed by orthology)
- Key: -> activation, -| inhibition, => induced expression, =| repressed expression, --- binding, -+- dissociation, ..> indirect effect, -/- lost interaction, ... state change.
- tlr1 --- tlr18/117553624 [TLR2]/117556193 [TLR2]
- tlr18/117553624 [TLR2]/117556193 [TLR2] -> rac1a/rac1b; the complex of 117549862 [MYD88] + tollip + tirap
- rac1a/rac1b -> pik3cb group (pik3cb, pik3cd, pik3r2, pik3r3b, pik3r1, 117545508 [PIK3CA_B_D], 117542378 [PIK3CA_B_D], 117545568 [PIK3R1_2_3], 117535004 [PIK3R1_2_3], 117542274 [PIK3R1_2_3])
- pik3cb group -> akt2 group (akt2, akt1, akt3a, 117544558 [AKT], 117560397 [AKT]) (indirect effect)
- akt2 group -> rela (indirect effect)
- rela => 117535957 [TNF]; 117546446 [IL1B]; 117562823 [IL6]; il12a group (il12a, il12ba, il12bb, il12b2, 117538330 [IL12A]); cxcl19/117543405 [IL8]; ccl35.1/117535752 [CCL4]
- 117547155 [TLR6] --- tlr18/117553624 [TLR2]/117556193 [TLR2]
- 117549862 [MYD88] -> fadd; irak4
- fadd -> casp10 group (casp10, casp8, 117533360 [CASP8], 117546044 [CASP8], 117556611 [CASP8])
- irak4 -> traf6
- traf6 -> map3k7/117536277 [MAP3K7]; irf5
- map3k7/117536277 [MAP3K7] -> ikbkb; map2k6/117548594 [MAP2K6]; map2k4a/map2k4b/map2k7 (phosphorylation)
- ikbkb phosphorylates nfkbiab/nfkbiaa
- nfkbiab/nfkbiaa -| rela
- map2k4a/map2k4b/map2k7 phosphorylates mapk8a group (mapk8a, mapk8b, mapk10, mapk9)
- mapk8a group phosphorylates fosab group (fosab, fosaa, june, jun, 117533803 [FOS], 117545557 [JUN])
- fosab group => 117535957 [TNF]; 117546446 [IL1B]; 117562823 [IL6]; il12a group; cxcl19/117543405 [IL8]; ccl35.1/117535752 [CCL4]
- map2k6/117548594 [MAP2K6] phosphorylates mapk12a group (mapk12a, mapk13, mapk14b, mapk14a, mapk11, zgc:171775, 117562577 [P38])
- mapk12a group -> fosab group
- irf5 => 117535957 [TNF]; 117546446 [IL1B]; 117562823 [IL6]; il12a group; cxcl19/117543405 [IL8]; 117547421 [IFNA]/117547422 [IFNA]/117547424 [IFNA]
- irf5 is linked to ccl35.1/117535752 [CCL4] (relation type not given)
- the complex of 117549862 [MYD88] + tirap -> traf6
- tab1 --- tab2; map3k7/117536277 [MAP3K7]
- 117532795 [TLR5]/117554374 [TLR5] -> 117549862 [MYD88]
- ripk1l -| traf6
- map3k8 phosphorylates map2k1/map2k2b/map2k2a
- map2k1/map2k2b/map2k2a phosphorylates mapk3/mapk1
- mapk3/mapk1 -> fosab group
- tlr3 -> ticam1
- ticam1 -> traf3; the complex of traf6 + ripk1l
- the complex of traf6 + ripk1l -> map3k7/117536277 [MAP3K7]
- traf3 -> the complex of tbk1 + ikbke
- the complex of tbk1 + ikbke -> irf7; irf3 (phosphorylation)
- irf7 => 117547421 [IFNA]/117547422 [IFNA]/117547424 [IFNA]
- irf3 => cd40/117556350 [TNFRSF5]; 117552270 [CD86]; 117536818 [CXCL9]
- tlr7/tlr9/117544386 [TLR8] --- 117549862 [MYD88]
- irak4 --- traf6
- traf6 -> irf7 (phosphorylation)
- 117536794 [IKBKA]/117547053 [IKBKA] phosphorylates irf7
- 117547421 [IFNA]/117547422 [IFNA]/117547424 [IFNA] -> 117549470 [IFNAR2]
- 117549470 [IFNAR2] -> jak1; tyk2
- tyk2 -> the complex of irf9 + stat2 + stat1a/117549497 [STAT1]
- jak1 -> the complex of irf9 + stat2 + stat1a/117549497 [STAT1]
- stat1a/117549497 [STAT1] => 117536818 [CXCL9]

## Genes
- tlr1 (117555855): toll-like receptor 1 [K05398]
- 117553624: LOW QUALITY PROTEIN: toll-like receptor 2 [K10159]
- 117556193: toll-like receptor 2 [K10159]
- tlr18 (117563201): toll-like receptor 18 [K10159]
- 117547155: toll-like receptor 1 [K10169]
- bpifcl (117541946): lipopolysaccharide-binding protein [K05399]
- tlr3 (117556186): LOW QUALITY PROTEIN: toll-like receptor 3 [K05401]
- 117532795: toll-like receptor 5 [K10168]
- 117554374: toll-like receptor 5 isoform X1 [K10168]
- tlr7 (117544385): toll-like receptor 7 [K05404]
- tlr9 (117540703): toll-like receptor 9 isoform X1 [K05404]
- 117544386: toll-like receptor 8 [K10170]
- ctsk (117563199): cathepsin K [K01371; EC 3.4.22.38]
- rac1a (117544903): ras-related C3 botulinum toxin substrate 1 isoform X1 [K04392]
- rac1b (117548381): ras-related C3 botulinum toxin substrate 1b [K04392]
- 117545508: phosphatidylinositol 4,5-bisphosphate 3-kinase catalytic subunit alpha isoform [K00922; EC 2.7.1.153]
- pik3cb (117534275): phosphatidylinositol 4,5-bisphosphate 3-kinase catalytic subunit beta isoform isoform X1 [K00922; EC 2.7.1.153]
- pik3cd (117541887): phosphatidylinositol 4,5-bisphosphate 3-kinase catalytic subunit delta isoform [K00922; EC 2.7.1.153]
- 117542378: phosphatidylinositol 4,5-bisphosphate 3-kinase catalytic subunit alpha isoform-like isoform X1 [K00922; EC 2.7.1.153]
- pik3r2 (117532612): phosphatidylinositol 3-kinase regulatory subunit beta [K02649]
- 117545568: phosphatidylinositol 3-kinase regulatory subunit gamma-like [K02649]
- 117535004: phosphatidylinositol 3-kinase regulatory subunit alpha-like isoform X1 [K02649]
- 117542274: phosphatidylinositol 3-kinase regulatory subunit gamma-like isoform X1 [K02649]
- pik3r3b (117560597): phosphoinositide-3-kinase, regulatory subunit 3b (gamma) isoform X1 [K02649]
- pik3r1 (117561441): phosphatidylinositol 3-kinase regulatory subunit alpha isoform X1 [K02649]
- 117544558: RAC serine/threonine-protein kinase [K04456; EC 2.7.11.1]
- akt2 (117551707): RAC-beta serine/threonine-protein kinase [K04456; EC 2.7.11.1]
- akt1 (117550034): LOW QUALITY PROTEIN: RAC-alpha serine/threonine-protein kinase [K04456; EC 2.7.11.1]
- 117560397: RAC serine/threonine-protein kinase [K04456; EC 2.7.11.1]
- akt3a (117560747): LOW QUALITY PROTEIN: RAC-gamma serine/threonine-protein kinase [K04456; EC 2.7.11.1]
- tollip (117545406): toll-interacting protein [K05402]
- 117549862: myeloid differentiation primary response protein MyD88-like [K04729]
- tirap (117551687): toll/interleukin-1 receptor domain-containing adapter protein [K05403]
- fadd (117534615): FAS-associated death domain protein [K02373]
- casp10 (117544401): caspase-8 isoform X1 [K04398; EC 3.4.22.61]
- 117533360: caspase 8 [K04398; EC 3.4.22.61]
- 117546044: caspase 8 [K04398; EC 3.4.22.61]
- casp8 (117556610): caspase-8 isoform X1 [K04398; EC 3.4.22.61]
- 117556611: caspase 8 [K04398; EC 3.4.22.61]
- irak4 (117547837): interleukin-1 receptor-associated kinase 4 isoform X1 [K04733; EC 2.7.11.1]
- traf6 (117549320): TNF receptor-associated factor 6 [K03175; EC 2.3.2.27]
- tab1 (117555242): TGF-beta-activated kinase 1 and MAP3K7-binding protein 1 isoform X1 [K04403]
- tab2 (117538684): TGF-beta-activated kinase 1 and MAP3K7-binding protein 2 [K04404]
- map3k7 (117538648): mitogen-activated protein kinase kinase kinase 7 isoform X1 [K04427; EC 2.7.11.25]
- 117536277: mitogen-activated protein kinase kinase kinase 7 [K04427; EC 2.7.11.25]
- ikbkg (117541485): NF-kappa-B essential modulator isoform X1 [K07210]
- 117536794: inhibitor of nuclear factor kappa-B kinase subunit alpha-like isoform X1 [K04467; EC 2.7.11.10]
- 117547053: inhibitor of nuclear factor kappa-B kinase subunit alpha-like [K04467; EC 2.7.11.10]
- ikbkb (117560475): inhibitor of nuclear factor kappa-B kinase subunit beta [K07209; EC 2.7.11.10]
- nfkbiab (117539703): LOW QUALITY PROTEIN: nuclear factor of kappa light polypeptide gene enhancer in B-cells inhibitor, alpha b [K04734]
- nfkbiaa (117554163): nuclear factor of kappa light polypeptide gene enhancer in B-cells inhibitor, alpha a [K04734]
- rela (117542722): transcription factor p65 isoform X1 [K04735]
- map3k8 (117549977): mitogen-activated protein kinase kinase kinase 8 [K04415; EC 2.7.11.25]
- map2k1 (117538865): dual specificity mitogen-activated protein kinase kinase 1 [K04368; EC 2.7.12.2]
- map2k2b (117532733): dual specificity mitogen-activated protein kinase kinase 2b [K04369; EC 2.7.12.2]
- map2k2a (117546153): dual specificity mitogen-activated protein kinase kinase 2a [K04369; EC 2.7.12.2]
- mapk3 (117544100): mitogen-activated protein kinase 3 [K04371; EC 2.7.11.24]
- mapk1 (117546425): mitogen-activated protein kinase 1 [K04371; EC 2.7.11.24]
- map2k6 (117553527): dual specificity mitogen-activated protein kinase kinase 6 [K04433; EC 2.7.12.2]
- 117548594: mitogen-activated protein kinase kinase 6 [K04433; EC 2.7.12.2]
- map2k4a (117536890): dual specificity mitogen-activated protein kinase kinase 4a isoform X1 [K04430; EC 2.7.12.2]
- map2k4b (117552371): dual specificity mitogen-activated protein kinase kinase 4b isoform X1 [K04430; EC 2.7.12.2]
- map2k7 (117537936): dual specificity mitogen-activated protein kinase kinase 7 isoform X1 [K04431; EC 2.7.12.2]
- mapk12a (117550850): mitogen-activated protein kinase 12 [K04441; EC 2.7.11.24]
- mapk13 (117532852): mitogen-activated protein kinase 13 [K04441; EC 2.7.11.24]
- zgc:171775 (117532885): STKc_p38 domain-containing protein [K04441; EC 2.7.11.24]
- mapk14b (117547509): LOW QUALITY PROTEIN: mitogen-activated protein kinase 14B [K04441; EC 2.7.11.24]
- mapk14a (117541966): mitogen-activated protein kinase 14A isoform X1 [K04441; EC 2.7.11.24]
- mapk11 (117562573): mitogen-activated protein kinase 11 [K04441; EC 2.7.11.24]
- 117562577: p38 MAP kinase [K04441; EC 2.7.11.24]
- mapk8a (117536791): mitogen-activated protein kinase 8 isoform X1 [K04440; EC 2.7.11.24]
- mapk8b (117532364): LOW QUALITY PROTEIN: mitogen-activated protein kinase 8 [K04440; EC 2.7.11.24]
- mapk10 (117551262): mitogen-activated protein kinase 10 isoform X1 [K04440; EC 2.7.11.24]
- mapk9 (117555963): mitogen-activated protein kinase 9 [K04440; EC 2.7.11.24]
- june (117557427): LOW QUALITY PROTEIN: junE proto-oncogene, AP-1 transcription factor subunit [K04448]
- 117545557: transcription factor AP-1-like [K04448]
- jun (117555214): transcription factor AP-1 [K04448]
- fosab (117533795): v-fos FBJ murine osteosarcoma viral oncogene homolog Ab [K04379]
- 117533803: proto-oncogene c-Fos-like [K04379]
- fosaa (117549989): proto-oncogene c-Fos [K04379]
- 117535957: tumor necrosis factor superfamily, member 2 [K03156]
- 117546446: interleukin-1 beta-like [K04519]
- 117562823: interleukin 6 [K05405]
- 117538330: interleukin-12 subunit alpha-like [K05406]
- il12a (117554846): interleukin-12 subunit alpha [K05406]
- il12ba (117545217): interleukin 12Ba [K05425]
- il12bb (117540244): interleukin-12 subunit beta [K05425]
- il12b2 (117560348): interleukin-12 subunit beta [K05425]
- cxcl19 (117555523): C-X-C motif chemokine 19 [K10030]
- 117543405: interleukin 8 [K10030]
- ccl35.1 (117532421): chemokine (C-C motif) ligand 35, duplicate 1 [K12964]
- 117535752: LOW QUALITY PROTEIN: C-C motif chemokine 3-like 1 [K12964]
- ticam1 (117532668): LOW QUALITY PROTEIN: TIR domain-containing adapter molecule 1 [K05842]
- ripk1l (117558314): receptor-interacting serine/threonine-protein kinase 1 [K02861; EC 2.7.11.1]
- irf5 (117535252): interferon regulatory factor 5 [K09446]
- irf7 (117545909): interferon regulatory factor 7 [K09447]
- ikbke (117547525): inhibitor of nuclear factor kappa-B kinase subunit epsilon isoform X1 [K07211; EC 2.7.11.10]
- tbk1 (117556731): serine/threonine-protein kinase TBK1 [K05410; EC 2.7.11.10]
- traf3 (117541281): TNF receptor-associated factor 3 [K03174]
- irf3 (117545135): interferon regulatory factor 3 isoform X1 [K05411]
- cd40 (117547448): tumor necrosis factor receptor superfamily member 5 isoform X1 [K03160]
- 117556350: tumor necrosis factor receptor superfamily member 5 isoform X1 [K03160]
- 117552270: uncharacterized protein LOC117552270 [K05413]
- 117547421: interferon a3-like [K05414]
- 117547422: interferon a3-like [K05414]
- 117547424: interferon a3-like [K05414]
- 117549470: interferon alpha/beta receptor 2-like [K05131]
- jak1 (117542661): tyrosine-protein kinase JAK1 [K11217; EC 2.7.10.2]
- tyk2 (117548849): LOW QUALITY PROTEIN: non-receptor tyrosine-protein kinase TYK2 [K11219; EC 2.7.10.2]
- 117549497: signal transducer and activator of transcription 1-alpha/beta-like isoform X1 [K11220]
- stat1a (117549793): signal transducer and activator of transcription 1a isoform X1 [K11220]
- stat2 (117551086): signal transducer and activator of transcription 2 isoform X1 [K11221]
- irf9 (117537659): LOW QUALITY PROTEIN: interferon regulatory factor 9 [K04693]
- 117536818: C-X-C motif chemokine 11-like [K05416]

## Related pathways
- MAPK signaling pathway; Cytokine-cytokine receptor interaction; Ubiquitin mediated proteolysis; Apoptosis
